Organism: Allium sativum
Source: MapMan bin assignment (PLAZA 5.0)

Fatty CoA reductase (4):
Asa0G05224 Asa5G05468 Asa5G05465 Asa5G05473

Wax ester synthase diacylglycerol acyltransferase (1):
Asa3G04109

MapMan bin: Cell wall organisation > cutin and suberin > cuticular lipid formation > acyl-reduction pathway
Identifier: 21.9.1.6
Parent bin: Cell wall organisation > cutin and suberin > cuticular lipid formation
Child terms with annotated genes: Cell wall organisation > cutin and suberin > cuticular lipid formation > acyl-reduction pathway > fatty acyl CoA reductase (4); Cell wall organisation > cutin and suberin > cuticular lipid formation > acyl-reduction pathway > wax ester synthase and diacylglycerol acyltransferase (1)
